EMBL GEMs Algoriphagus mannitolivorans DSM 15301, a genome-scale metabolic model of Algoriphagus mannitolivorans DSM 15301: subsystems with one or two reactions
The model file names no subsystems; reactions are grouped by the subsystem or pathway that their identifiers have in BiGG, VMH, KEGG or MetaCyc, so a group may be only a fragment of its pathway.

Ubiquinone and other terpenoid-quinone biosynthesis
- 2-Oxoglutarate + H+ + Isochorismate => 2-Succinyl-6-hydroxy-2,4-cyclohexadiene-1-carboxylate + CO2 + Pyruvate in the cytosol. 2 succinyl 6 hydroxy 2 4 cyclohexadiene 1 carboxylate synthase (EC 2.2.1.9, 2.5.1.64, 4.1.1.71), encoded by WP_026952273.1.

Nucleotides and nucleic acids
- ATP + Deoxycytidine => ADP + DCMP + H+ in the cytosol. Deoxycytidine kinase (EC 2.7.1.145, 2.7.1.213, 2.7.1.74), encoded by WP_026951602.1.
- 2 H2O + O2 + Urate => Allantoin + CO2 + Hydrogen peroxide in the cytosol. Uricase (EC 1.7.3.3), no gene assigned.

Nucleotides
- DAMP + DATP <=> 2 DADP in the cytosol. Adenylate kinase (d form), encoded by WP_026951817.1.
- ATP + H+ + Sulfate => Adenosine 5'-phosphosulfate + Diphosphate in the cytosol. Sulfate adenylyltransferase (EC 2.7.7.4), encoded by WP_026951992.1 and WP_026951993.1.

IMP Biosynthesis
- 5-amino-1-(5-phospho-D-ribosyl)imidazole + CO2 <=> 5-amino-1-(5-phospho-D-ribosyl)imidazole-4-carboxylate + H+ in the cytosol. Phosphoribosylaminoimidazole carboxylase (EC 4.1.1.21), encoded by WP_026950643.1 and WP_026950644.1.

Stickland Reaction
- 2-Oxoglutarate + D-Alanine <=> D-Glutamate + Pyruvate in the cytosol. D-alanine transaminase (EC 2.6.1.21), encoded by WP_026951083.1.

Glycerolipid metabolism
- D-Glyceraldehyde + H+ + NADPH => Glycerol + NADP+ in the cytosol. Alcohol dehydrogenase  glycerol  NADP (EC 1.1.1.72), encoded by WP_026951182.1.
- D-Glyceraldehyde + H2O + NAD+ => (R)-Glycerate + 2 H+ + NADH in the cytosol. D-Glyceraldehyde dehydrogenase (EC 1.2.1.3), encoded by WP_026952976.1.

Redox Metabolism
- Hydrogen peroxide + Methanol => Formaldehyde + 2 H2O in the cytosol. Peroxidase (multiple substrates) (EC 1.11.1.7), encoded by WP_026953359.1.
- Formaldehyde + H2O + NAD+ => Formate + 2 H+ + NADH in the cytosol. Aldehyde dehydrogenase  formaldehyde  NAD (EC 1.2.1.46), encoded by WP_026952976.1.

Starch metabolism
- 199 H2O + Amylose (n=300 repeat units, alpha-1,4-glc) => 100 D-Glucose + 100 Maltose in the extracellular space. Amylose hydrolysis by alpha-1,4-amylase, encoded by WP_026950142.1.

Phenylalanine, tyrosine and tryptophan biosynthesis
- Chorismate + Ammonium => Anthranilate + H+ + H2O + Pyruvate in the cytosol. Anthranilate synthase 2 (EC 4.1.3.27), encoded by WP_026951166.1 and WP_026951168.1.

Cellulose Metabolism
- Phosphate + Cellobiose <=> D-Glucose 1-phosphate + D-Glucose in the cytosol. Cellobiose phosphorylase (EC 2.4.1.20), no gene assigned.

Transport, ABC system
- ATP [cytosol] + H2O [cytosol] + Choline sulfate [periplasm] => ADP [cytosol] + H+ [cytosol] + Phosphate [cytosol] + Choline sulfate [cytosol]. Choline sulfate ABC transporter, no gene assigned.

Alternate Carbon and Nitrogen source, Amines and Polyamines Metabolism
- H2O + Choline sulfate => Choline + H+ + Sulfate in the cytosol. CHOLINE-SULFATASE-RXN (EC 3.1.6.6), encoded by WP_026950341.1.

Purine metabolism
- ATP + Deoxyadenosine => ADP + DAMP + H+ in the cytosol. Deoxyadenosine kinase (EC 2.7.1.76), encoded by WP_026951602.1.

Folate biosynthesis
- Dihydroneopterin => Glycolaldehyde + 2 Amino 4 hydroxy 6 hydroxymethyl 7 8 dihydropteridine in the cytosol. Dihydroneopterin aldolase, encoded by WP_026950350.1.

UTP/CTP de novo Synthesis
- (S)-Dihydroorotate + Menaquinone 6 <=> Orotate + Menaquinol 6 in the cytosol. DHORD3 (EC 1.3.3.1), encoded by WP_026951982.1.

Phosphate and sulfur
- O2 + Flavin mononucleotide reduced + Hexanesulfonate => FMN + H+ + H2O + Sulfite + Hexanal in the cytosol. FMN dependent monooxygenase  hexanesulfonate, no gene assigned.

Energy Metabolism
- 2 Fe3+ [extracellular space] + Ubiquinol [cytosol] => 2 Fe2+ [extracellular space] + 2 H+ [extracellular space] + Ubiquinone [cytosol]. Quinon:iron(III) oxidoreductase, no gene assigned.
- FADH2 + Ubiquinone => FAD + Ubiquinol in the cytosol. Succinate dehydrogenase cytochrome b, encoded by WP_026953111.1.

Glycolysis
- FAD [cytosol] + D-Gluconate [periplasm] <=> FADH2 [cytosol] + 2-Dehydro-D-gluconate [periplasm]. GADktpp (EC 1.1.99.3), encoded by WP_026952792.1 and WP_035468553.1.

Glycine, serine and threonine metabolism
- Glycine + H+ + Lipoylprotein => CO2 + S Aminomethyldihydrolipoylprotein in the cytosol. Glycine-cleavage complex (EC 1.4.4.2), no gene assigned.

One carbon pool by folate
- 5,6,7,8-Tetrahydrofolate + S Aminomethyldihydrolipoylprotein => 5,10-Methylenetetrahydrofolate + Ammonium + Dihydrolipolprotein in the cytosol. Glycine cleavage complex (EC 2.1.2.10), encoded by WP_026950337.1 or (WP_026950337.1 and WP_026951362.1).

Membrane Metabolism
- 5 L Glutamyl L alanine => L-Alanine + 5-Oxoproline in the cytosol. GGLUCT2, no gene assigned.

Glucan Metabolism
- 3 H2O + Beta-1,3/1,4-glucan (Barley, n=4, Glc beta1->3,4 Glc) => 4 D-Glucose in the cytosol. Glucan hydrolysis by beta-1,4- and beta-1,3 glucosidase, encoded by WP_084438902.1.
- 5 H2O + Beta-1,3/1,4-glucan (Barley, n=6, Glc beta1->3,4 Glc) => 6 D-Glucose in the cytosol. Glucan hydrolysis by beta-1,4- and beta-1,3 glucosidase, encoded by WP_084438902.1.

Glyoxylate and dicarboxylate metabolism
- Glycine + H2O + O2 => Glyoxylate + Hydrogen peroxide + Ammonium in the cytosol. Glycine oxidase (EC 1.4.3.19, 1.4.3.3), encoded by WP_026951355.1.
- Glyoxylate + H2O + NAD+ => 2 H+ + NADH + Oxalate in the cytosol. Glyoxylate oxidase, encoded by WP_026952976.1.

Glycogen Metabolism
- 1124 H2O + Glycogen (n=1500 repeat units) (glc alpha 1,4/6 glc) => 750 D-Glucose + 375 Maltose in the extracellular space. Glycogen hydrolysis by samylases, encoded by WP_026950142.1.

Calvin cycle/Pentose phosphate pathway
- (R)-S-Lactoylglutathione <=> Reduced glutathione + Methylglyoxal in the cytosol. Glyoxalase I; Ni-dependent (EC 4.4.1.5), encoded by WP_026953318.1.

Glutathione metabolism
- 2 Reduced glutathione + Hydrogen peroxide => Oxidized glutathione + 2 H2O in the cytosol. Glutathione peridoxase (EC 1.11.1.9), encoded by WP_026952921.1.
- ATP + 2 H2O + 5-Oxoproline => ADP + L-Glutamate + H+ + Phosphate in the cytosol. 5-Oxoproline amidohydrolase (ATP-hydrolysing) (ir) (EC 3.5.2.9), no gene assigned.

Butanoate metabolism
- CO2 + H2O <=> H+ + Bicarbonate in the cytosol. HCO3 equilibration reaction (EC 4.2.1.1), encoded by WP_026951630.1 or WP_026951631.1 (can also be spontaneous).

Citrate cycle (TCA cycle)
- Isocitrate + NAD+ <=> 2-Oxoglutarate + CO2 + NADH in the cytosol. Isocitrate dehydrogenase (NAD) (EC 1.1.1.41), encoded by WP_026951375.1.

Respiratory chain
- D-Lactate + Menaquinone 6 => Pyruvate + Menaquinol 6 in the cytosol. LDH D1, encoded by WP_035467538.1.

Laminarine Metabolism
- 14 H2O + Laminarin (n=30 repeat units, beta -1,3 glc) => 15 Laminaribiose in the extracellular space. Laminarinase (extracellular), encoded by WP_084438902.1.

Starch and sucrose metabolism
- H2O + Maltose => 2 D-Glucose in the cytosol. Alpha glucosidase (EC 3.2.1.20), encoded by WP_026950142.1.

Fructose and mannose metabolism
- GTP + H+ + D-Mannose 1-phosphate => GDP-D-mannose + Diphosphate in the cytosol. Mannose 1 phosphate guanylyltransferase (EC 2.7.7.13), encoded by WP_051287232.1.
- NAD+ + D-Sorbitol => D-Fructose + H+ + NADH in the cytosol. D sorbitol dehydrogenase  D fructose producing (EC 1.1.1.15), encoded by WP_026950586.1.

Terpenoid backbone biosynthesis
- 2-C-methyl-D-erythritol 2,4-cyclodiphosphate + NADPH => 1-hydroxy-2-methyl-2-(E)-butenyl 4-diphosphate + H2O + NADP+ in the cytosol. 2C-methyl-D-erythritol 2,4 cyclodiphosphate dehydratase, encoded by WP_026952032.1.

Inositol phosphate metabolism
- D-Glucose 6-phosphate => 1D-myo-Inositol 1-phosphate in the cytosol. Myo Inositol 1 phosphate synthase (EC 5.5.1.4), no gene assigned.

1 2 Propanediol Catabolism
- CoA + NAD+ + Propanal <=> H+ + NADH + Propanoyl-CoA in the cytosol. Methylmalonate-semialdehyde dehydrogenase (propanol) (EC 1.2.1.87), no gene assigned.

Nicotinate and nicotinamide metabolism
- H+ + Nicotinate + 5-Phospho-alpha-D-ribose 1-diphosphate => Nicotinate D-ribonucleotide + Diphosphate in the cytosol. NAPRTase (EC 2.4.2.11), encoded by WP_026950165.1.

Other
- H+ + Ammonia <=> Ammonium in the cytosol. Ammomnium proton dissociation, spontaneous (no gene).

Biomass and maintenance functions
- ATP + H2O => ADP + H+ + Phosphate in the cytosol. Nucleoside-triphosphatase (ATP) (EC 3.6.4.9), encoded by WP_026950890.1 or WP_026951332.1 or WP_026951839.1.
- ATP + H2O => ADP + H+ + Phosphate in the cytosol. ATP maintenance requirement (EC 3.6.1.15, 3.6.1.3, 3.6.1.5), spontaneous (no gene).

Nitrite metabolism
- Nitrate + Reduced thioredoxin => H2O + Nitrite + Oxidized thioredoxin in the cytosol. NTRARz, encoded by WP_026953038.1.

Gluconeogenesis
- H+ + Pyruvate + Lipoamide => CO2 + S-Acetyldihydrolipoamide in the cytosol. Pyruvate dehydrogenase (lipoamide) (EC 1.2.4.1), encoded by WP_026950909.1.
- CoA + S-Acetyldihydrolipoamide <=> Acetyl-CoA + Dihydrolipoamide in the cytosol. Pyruvate dehydrogenase (dihydrolipoamide) reversible (EC 2.3.1.12), no gene assigned.

Fatty Acid Metabolism
- H2O + Phosphatidylethanolamine (dihexadecanoyl, n-C16:0) => 2-Acyl-sn-glycero-3-phosphoethanolamine (n-C16:0) + H+ + Hexadecanoate (n-C16:0) in the cytosol. PLIPA1E160 (EC 3.1.1.32), no gene assigned.

Propanoate metabolism
- ATP + Bicarbonate + Propanoyl-CoA => ADP + H+ + (S)-Methylmalonyl-CoA + Phosphate in the cytosol. Propionyl-CoA carboxylase (EC 6.4.1.3), encoded by WP_026953340.1.

Respiration
- ATP + Diphosphate => ADP + Inorganic triphosphate in the cytosol. Polyphosphate kinase, encoded by WP_026952363.1 or WP_026952811.1.
- ATP + Phosphate => ADP + Diphosphate in the cytosol. Polyphosphate kinase, encoded by WP_026952811.1.

Vitamin B6 metabolism
- O2 + Pyridoxine => Hydrogen peroxide + Pyridoxal in the cytosol. Pyridoxine oxidase (EC 1.4.3.5), encoded by WP_026950983.1 or WP_026951704.1.

Pyridoxine Metabolism
- 2 Hydrogen peroxide + Pyridoxamine => 2 H2O + Ammonium + 0.5 O2 + Pyridoxal in the cytosol. Pyridoxal oxidase (EC 1.4.3.5), encoded by WP_026951704.1.

Alternate Carbon source
- H2O + Raffinose => D-Fructose + Melibiose in the periplasm. Raffinose hydrolase (EC 3.2.1.26), no gene assigned.

Secondary transporters
- H+ [extracellular space] + D-Sorbitol [extracellular space] => H+ [cytosol] + D-Sorbitol [cytosol]. D sorbitol transport in via proton symport, encoded by WP_084438845.1.

SUCC transport
- ATP [cytosol] + H2O [cytosol] + Succinate [extracellular space] => ADP [cytosol] + H+ [cytosol] + Phosphate [cytosol] + Succinate [cytosol]. Succinate transport via ABC system, encoded by WP_026952700.1.

Lipopolysaccharide biosynthesis
- DTDP-L-rhamnose + NADP+ <=> DTDP-4-dehydro-6-deoxy-L-mannose + H+ + NADPH in the cytosol. DTDP-4-dehydrorhamnose reductase (EC 1.1.1.133), encoded by WP_026952124.1.

Cofactor and Prosthetic Group Metabolism
- Hydrogen peroxide + Reduced thioredoxin => 2 H2O + Oxidized thioredoxin in the cytosol. Hydrogen peroxide reductase (thioredoxin) (EC 1.11.1.16), encoded by (WP_026950291.1 and WP_026952508.1) or (WP_026951793.1 and WP_026952508.1).

Tryptophan metabolism
- 2-Oxoglutarate + L-Tryptophan <=> L-Glutamate + Indolepyruvate in the cytosol. Tryptophan transaminase (EC 2.6.1.27), encoded by WP_026952737.1.

Aminosugar metabolism
- H2O + UDP-N-acetyl-D-glucosamine => N-Acetyl-D-mannosamine + H+ + UDP in the cytosol. UDP-N-acetyl-D-glucosamine 2-epimerase (Hydrolysis) (EC 5.1.3.7), encoded by WP_026952294.1 or WP_026952302.1.